Pentose phosphate pathway in Simonsiella muelleri ATCC 29453

Genome GCF_002951835.1 (Betaproteobacteria); 7 of 8 orthologous groups present.

- Zwf, Glucose-6-phosphate dehydrogenase (COG0364; EC 1.1.1.49): BWP33_RS11820 (WP_002642736.1, 480 aa)
- Pgl, 6-phosphogluconolactonase (COG0363; EC 3.1.1.31): BWP33_RS11835 (WP_002642739.1, 230 aa)
- Gnd, 6-phosphogluconate dehydrogenase (COG0362; EC 1.1.1.44): BWP33_RS11315 (WP_002642363.1, 482 aa)
- Rpe, Ribulose-5-phosphate 3-epimerase (COG0036; EC 5.1.3.1): BWP33_RS10400 (WP_002641358.1, 229 aa)
- RpiA, Ribose 5-phosphate isomerase A (COG0120; EC 5.3.1.6): BWP33_RS00485 (WP_002642641.1, 223 aa)
- TktA, Transketolase (COG0021; EC 2.2.1.1): BWP33_RS08140 (WP_002642140.1, 659 aa)
- TalB, Transaldolase (COG0176; EC 2.2.1.2): BWP33_RS01330 (WP_002641166.1, 351 aa)
Not found in this genome: RpiB (COG0698)
